One subsystem of AGORA2 Chlorobium phaeobacteroides BS1, a genome-scale metabolic model of Chlorobium phaeobacteroides BS1, version 2.01: 41 reactions and 19 genes.

1. Adenylate Kinase, EC 2.7.4.3
   AMP + ATP <-> 2 ADP  (cytosol)
   Genes: CPHAMN1_RS07065

2. adenylate kinase (Inorganic triphosphate), EC 2.7.4.3
   AMP + triphosphate(5-) <-> ADP + Diphosphate  (cytosol)
   Genes: CPHAMN1_RS07065

3. Adenylate Cyclase, EC 4.6.1.1
   ATP -> 3,5-cyclic AMP(1-) + Diphosphate  (cytosol)
   Genes: (CPHAMN1_RS06050 or CPHAMN1_RS06445) or (CPHAMN1_RS06050 or CPHAMN1_RS06445)

4. Adenosine Kinase, EC 2.7.1.20, 2.7.1.74
   Adenosine + ATP -> ADP + AMP + H+  (cytosol)

5. ADPribose Diphosphatase, EC 3.6.1.13
   ADPribose + H2O -> AMP + 2 H+ + alpha-D-Ribose 5-phosphate  (cytosol)
   Genes: CPHAMN1_RS04870

6. Adenylosuccinate Synthase, EC 6.3.4.4
   L-aspartate + GTP + IMP -> N6-(1,2-Dicarboxyethyl)-AMP + GDP + 2 H+ + phosphate  (cytosol)
   Genes: CPHAMN1_RS11225

7. 3, 5-Bisphosphate Nucleotidase, EC 3.1.3.7, 3.1.3.97
   H2O + adenosine 3,5-bismonophosphate(4-) -> AMP + phosphate  (cytosol)
   Genes: CPHAMN1_RS09470

8. ATPcytidine 5-Phosphotransferase, EC 2.7.1.213, 2.7.1.48
   ATP + Cytidine -> ADP + CMP + H+  (cytosol)
   Genes: CPHAMN1_RS03295

9. cytidine kinase (GTP), EC 2.7.1.213, 2.7.1.48
   Cytidine + GTP -> CMP + GDP + H+  (cytosol)
   Genes: CPHAMN1_RS03295

10. Cytidylate Kinase (CMP), EC 2.7.4.14, 2.7.4.25
   ATP + CMP <-> ADP + CDP  (cytosol)
   Genes: CPHAMN1_RS09955

11. Nucleoside-Diphosphate Kinase (ATP:CDP), EC 2.7.4.6
   ATP + CDP <-> ADP + CTP  (cytosol)
   Genes: CPHAMN1_RS11100

12. ribonucleoside-triphosphate reductase (CTP), EC 1.17.4.2
   CTP + Reduced thioredoxin -> dCTP + H2O + Oxidized thioredoxin  (cytosol)
   Genes: CPHAMN1_RS05920

13. Nucleoside-Diphosphate Kinase (ATP:dCDP), EC 2.7.4.6
   ATP + dCDP <-> ADP + dCTP  (cytosol)
   Genes: CPHAMN1_RS11100

14. Cytidylate Kinase (dCMP), EC 2.7.4.13, 2.7.4.14, 2.7.4.25
   ATP + dCMP <-> ADP + dCDP  (cytosol)
   Genes: CPHAMN1_RS09955

15. Deoxyadenosine Deaminase, EC 3.5.4.4
   2-deoxyadenosine + H2O + H+ -> Deoxyinosine + Ammonium  (cytosol)
   Genes: CPHAMN1_RS08700

16. Deoxyguanylate Kinase (dGMP:ATP), EC 2.7.4.12, 2.7.4.13, 2.7.4.8
   ATP + dGMP <-> ADP + dGDP  (cytosol)
   Genes: CPHAMN1_RS02085

17. Nucleoside-Diphosphate Kinase (ATP:dGDP), EC 2.7.4.6
   ATP + dGDP <-> ADP + dGTP  (cytosol)
   Genes: CPHAMN1_RS11100

18. DTMP Kinase, EC 2.7.4.12, 2.7.4.13, 2.7.4.9
   ATP + dTMP -> ADP + dTDP  (cytosol)
   Genes: CPHAMN1_RS05120

19. Nucleoside-Diphosphate Kinase (ATP:dTDP), EC 2.7.4.6
   ATP + dTDP <-> ADP + dTTP  (cytosol)
   Genes: CPHAMN1_RS11100

20. Deoxyuridine Phosphorylase, EC 2.4.2.1, 2.4.2.2, 2.4.2.3, 2.4.2.4
   Deoxyuridine + phosphate <-> 2-Deoxy-D-ribose 1-phosphate + uracil  (cytosol)
   Genes: CPHAMN1_RS08880

21. IMP Dehydrogenase, EC 1.1.1.205
   H2O + IMP + NAD+ -> H+ + NADH + Xanthosine 5-phosphate  (cytosol)
   Genes: CPHAMN1_RS05215

22. GMP Synthase, EC 6.3.5.2
   ATP + L-glutamine + H2O + Xanthosine 5-phosphate -> AMP + L-glutamate + GMP + 2 H+ + Diphosphate  (cytosol)

23. Guanylate Kinase (GMP:ATP), EC 2.7.4.8
   ATP + GMP <-> ADP + GDP  (cytosol)
   Genes: CPHAMN1_RS02085

24. guanylate kinase (GMPdATP), EC 2.7.4.8
   dATP + GMP <-> dADP + GDP  (cytosol)
   Genes: CPHAMN1_RS02085

25. Nucleoside-Diphosphate Kinase (ATP:dADP), EC 2.7.4.6
   ATP + dADP <-> ADP + dATP  (cytosol)
   Genes: CPHAMN1_RS11100

26. ATP:AMP Phosphotransferase Ec:2.7.4.11
   ATP + dAMP(2-) <-> ADP + dADP  (cytosol)
   Genes: CPHAMN1_RS07065

27. Nucleoside-Diphosphate Kinase (ATP:GDP), EC 2.7.4.6
   ATP + GDP <-> ADP + GTP  (cytosol)
   Genes: CPHAMN1_RS11100

28. Nucleoside-Diphosphate Kinase (ATP:UDP), EC 2.7.4.6
   ATP + UDP <-> ADP + UTP  (cytosol)
   Genes: CPHAMN1_RS11100

29. CTP Synthase (NH3), EC 6.3.4.2
   ATP + Ammonium + UTP -> ADP + CTP + 2 H+ + phosphate  (cytosol)
   Genes: CPHAMN1_RS03840 or CPHAMN1_RS00605

30. UTPcytidine 5-phosphotransferase, EC 2.7.1.48
   Cytidine + UTP -> CMP + H+ + UDP  (cytosol)
   Genes: CPHAMN1_RS03295

31. ribonucleoside-triphosphate reductase (UTP), EC 1.17.4.2
   Reduced thioredoxin + UTP -> dUTP + H2O + Oxidized thioredoxin  (cytosol)
   Genes: CPHAMN1_RS05920

32. Nucleoside-Diphosphate Kinase (ATP:dUDP), EC 2.7.4.6
   ATP + dUDP <-> ADP + dUTP  (cytosol)
   Genes: CPHAMN1_RS11100

33. guanosine-3,5-bis(diphosphate) 3-diphosphatase, EC 3.1.7.2
   H2O + Guanosine 3,5-bis(diphosphate) -> GDP + Diphosphate  (cytosol)
   Genes: CPHAMN1_RS10095

34. Purine-Nucleoside Phosphorylase (Adenosine), EC 2.4.2.1
   Adenosine + phosphate <-> Adenine + alpha-D-Ribose 1-phosphate  (cytosol)
   Genes: CPHAMN1_RS08880

35. Purine-Nucleoside Phosphorylase (Xanthosine), EC 2.4.2.-, 2.4.2.1
   phosphate + xanthosine <-> alpha-D-Ribose 1-phosphate + Xanthine  (cytosol)
   Genes: CPHAMN1_RS08880

36. ribonucleoside-triphosphate reductase (ATP), EC 1.17.4.2
   ATP + Reduced thioredoxin -> dATP + H2O + Oxidized thioredoxin  (cytosol)
   Genes: CPHAMN1_RS05920

37. ribonucleoside-triphosphate reductase (GTP), EC 1.17.4.2
   GTP + Reduced thioredoxin -> dGTP + H2O + Oxidized thioredoxin  (cytosol)
   Genes: CPHAMN1_RS05920

38. Sulfate Adenylyltransferase, EC 2.7.7.4
   ATP + H+ + sulfate -> 5-adenylyl sulfate(2-) + Diphosphate  (cytosol)
   Genes: CPHAMN1_RS09180

39. UMP Kinase, EC 2.7.4.14, 2.7.4.22, 2.7.4.4
   ATP + UMP <-> ADP + UDP  (cytosol)

40. ITPcytidine 5-phosphotransferase, EC 2.7.4.14
   Cytidine + ITP(3-) -> CMP + H+ + IDP(3-)  (cytosol)
   Genes: CPHAMN1_RS09955

41. Nucleoside-Diphosphate Kinase (ATP:IDP), EC 2.7.4.6
   ATP + IDP(3-) <-> ADP + ITP(3-)  (cytosol)
   Genes: CPHAMN1_RS11100

Genes: CPHAMN1_RS07065, CPHAMN1_RS06050, CPHAMN1_RS06445, CPHAMN1_RS04870, CPHAMN1_RS11225, CPHAMN1_RS09470, CPHAMN1_RS03840, CPHAMN1_RS00605, CPHAMN1_RS03295, CPHAMN1_RS09955, CPHAMN1_RS08700, CPHAMN1_RS02085, CPHAMN1_RS05120, CPHAMN1_RS08880, CPHAMN1_RS05215, CPHAMN1_RS11100, CPHAMN1_RS10095, CPHAMN1_RS05920, CPHAMN1_RS09180

Subsystem: Nucleotide interconversion